Non-phosphorylated Entner-Doudoroff pathway in Rathayibacter toxicus 70137

Genome GCF_000875675.1 (Actinomycetota); 8 of 11 orthologous groups present.

- Gdh, Glucose 1-dehydrogenase (COG1063; EC 1.1.1.47): TI83_RS00270 (WP_027692273.1, 391 aa), TI83_RS00560 (WP_027692827.1, 349 aa), TI83_RS01045 (WP_027692745.1, 347 aa)
  (1) D-glucose + NADP(+) = D-glucono-1,5-lactone + NADPH + H(+). (2) D-glucose + NAD(+) = D-glucono-1,5-lactone + NADH + H(+)
- Gnl, Gluconolactonase (COG3386; EC 3.1.1.17): TI83_RS01120 (WP_042733743.1, 312 aa)
  D-glucono-1,5-lactone + H2O = D-gluconate + H(+)
- GntK, Gluconate kinase (COG3265; EC 2.7.1.12): TI83_RS04840 (WP_027691992.1, 177 aa)
  D-gluconate + ATP = 6-phospho-D-gluconate + ADP + H(+)
- GntF, Gluconate kinase (COG1070; EC 2.7.1.12): TI83_RS09550 (WP_027691845.1, 461 aa)
  D-gluconate + ATP = 6-phospho-D-gluconate + ADP + H(+)
- Gad, Gluconate dehydratase (COG4948; EC 4.2.1.39): TI83_RS09945 (WP_027691902.1, 329 aa)
  D-gluconate = 2-dehydro-3-deoxy-D-gluconate + H2O
- CutA, Glyceraldehyde dehydrogenase large chain (COG1529; EC 1.2.99.8): TI83_RS05520 (WP_042734031.1, 932 aa)
  D-glyceraldehyde + A + H2O = (R)-glycerate + AH2 + H(+)
- CutB, Glyceraldehyde dehydrogenase medium chain (COG1319; EC 1.2.99.8): TI83_RS05525 (WP_027691222.1, 269 aa)
  D-glyceraldehyde + A + H2O = (R)-glycerate + AH2 + H(+)
- CutC, Glyceraldehyde dehydrogenase small chain (COG2080; EC 1.2.99.8): TI83_RS05520 (WP_042734031.1, 932 aa)
  D-glyceraldehyde + A + H2O = (R)-glycerate + AH2 + H(+)
Not found in this genome: Gld (COG2303), GckA (COG2379), GarK (COG1929)
